UDP-alpha-D-glucuronate biosynthesis in Treponema succinifaciens DSM 2489

Class: Nucleotide-sugar biosynthesis. Proteins placed by automatic annotation (unreviewed entries).

Sub-pathway: UDP-alpha-D-glucuronate from UDP-alpha-D-glucose
Step 1 of 1: UDP-glucose 6-dehydrogenase (EC 1.1.1.22). Genes: Tresu_1384 (F2NSQ2)
  UDP-alpha-D-glucose + 2 NAD(+) + H2O = UDP-alpha-D-glucuronate + 2 NADH + 3 H(+) [RHEA:23596]
